Organism: Paenibacillus stellifer. Proteins placed by automatic annotation (unreviewed entries).

Sub-pathway: xanthine from guanine
Step 1 of 1: guanine deaminase (EC 3.5.4.3). Genes: PSTEL_22570 (A0A089M1Y7)
  guanine + H2O + H(+) = xanthine + NH4(+) [RHEA:14665]

Pathway: guanine degradation (purine metabolism) in Paenibacillus stellifer.
